Fatty Acid Degradation in Hungatella effluvii (metagenomic species pangenome msp_0024)
Subsystem of Gut microbiome atlas model msp_0024, a genome-scale metabolic model of Hungatella effluvii (metagenomic species pangenome msp_0024). It holds 11 reactions.
The model file names no subsystems; reactions are grouped by the subsystem or pathway that their identifiers have in BiGG, VMH, KEGG or MetaCyc, so a group may be only a fragment of its pathway.

1. Acetyl-CoA:acetyl-CoA C-acetyltransferase (rxn00178), EC 2.3.1.16, 2.3.1.9
   CoA + Acetoacetyl-CoA → 2 Acetyl-CoA  (cytosol)

2. Butanoyl-CoA:oxygen 2-oxidoreductase (rxn00872), EC 1.3.3.6, 1.3.99.2, 1.3.99.3, 1.3.99.-
   Crotonyl-CoA + FADH2 → FAD + Butyryl-CoA  (cytosol)

3. Palmitoyl-CoA:oxygen 2-oxidoreductase (rxn00946), EC 1.3.3.6, 1.3.99.3, 1.3.99.13, 1.3.99.-
   FADH2 + (2E)-Hexadecenoyl-CoA → FAD + Palmitoyl-CoA  (cytosol)

4. (S)-3-Hydroxybutanoyl-CoA:NAD+ oxidoreductase (rxn01451), EC 1.1.1.35, 1.1.1.211
   NADH + H+ + Acetoacetyl-CoA → NAD + (S)-3-Hydroxybutyryl-CoA  (cytosol)

5. Octanoyl-CoA:oxygen 2-oxidoreductase (rxn02679), EC 1.3.3.6, 1.3.99.3, 1.3.99.13, 1.3.99.-
   FADH2 + (2E)-Octenoyl-CoA → FAD + Octanoyl-CoA  (cytosol)

6. Lauroyl-CoA:(acceptor) 2,3-oxidoreductase (rxn02720), EC 1.3.3.6, 1.3.99.3, 1.3.99.13, 1.3.99.-
   FADH2 + (2E)-Dodecenoyl-CoA → FAD + Lauroyl-CoA  (cytosol)

7. Tetradecanoyl-CoA:(acceptor) 2,3-oxidoreductase (rxn02803), EC 1.3.3.6, 1.3.99.3, 1.3.99.13, 1.3.99.-
   FADH2 + (2E)-Tetradecenoyl-CoA → FAD + Myristoyl-CoA  (cytosol)

8. Hexanoyl-CoA:(acceptor) 2,3-oxidoreductase (rxn03251), EC 1.3.3.6, 1.3.99.2, 1.3.99.3, 1.3.99.13, 1.3.99.-
   FADH2 + (2E)-Hexenoyl-CoA → FAD + Hexanoyl-CoA  (cytosol)

9. Decanoyl-CoA:(acceptor) 2,3-oxidoreductase (rxn03253), EC 1.3.3.6, 1.3.99.3, 1.3.99.13, 1.3.99.-
   FADH2 + (2E)-Decenoyl-CoA → FAD + Decanoyl-CoA  (cytosol)

10. primary_alcohol:NAD+ oxidoreductase (rxn05871), EC 1.1.1.1, 1.1.1.71
   NADH + H+ + RCHO → NAD + 1-Alcohol  (cytosol)

11. Rubredoxin:NAD+ oxidoreductase (rxn06071), EC 1.18.1.1, 1.18.1.4
   NAD + Reduced rubredoxin ⇌ NADH + H+ + Oxidized rubredoxin  (cytosol)